L-proline biosynthesis in Fonticula alba

Class: Amino-acid biosynthesis. Proteins placed by automatic annotation (unreviewed entries).

Sub-pathway: L-glutamate 5-semialdehyde from L-glutamate
Step 2 of 2: glutamate-5-semialdehyde dehydrogenase (EC 1.2.1.41). Genes: H696_00758 (A0A058ZGX2)
  L-glutamate 5-semialdehyde + phosphate + NADP(+) = L-glutamyl 5-phosphate + NADPH + H(+) [RHEA:19541]

Sub-pathway: L-glutamate 5-semialdehyde from L-ornithine
Step 1 of 1: ornithine aminotransferase (EC 2.6.1.13). Genes: H696_04347 (A0A058Z5Y6)
  a 2-oxocarboxylate + L-ornithine = L-glutamate 5-semialdehyde + an L-alpha-amino acid [RHEA:13877]
